# Cyanoamino acid metabolism - Flavobacterium pallidum
KEGG pathway fpal00460
Organism: Flavobacterium pallidum (Prokaryotes > Bacteria > Bacteroidota > Flavobacterium)
Derived from the reference map by orthology, which does not show that the pathway is active here.
Class: Metabolism > Metabolism of other amino acids

Reactions
* alpha-Aminopropiononitrile => Alanine. alpha-Aminopropiononitrile + 2 H2O <=> Alanine + Ammonia (R03542, EC 3.5.5.1). Catalysed by nitrilase: HYN49_11385.
* gamma-Amino-gamma-cyanobutanoate => Glutamate. gamma-Amino-gamma-cyanobutanoate + 2 H2O <=> Glutamate + Ammonia (R01887, EC 3.5.5.1). Catalysed by nitrilase: HYN49_11385.
* L-Asparagine => L-Aspartate. L-Asparagine + H2O <=> L-Aspartate + Ammonia (R00485, EC 3.5.1.1). Catalysed by L-asparaginase: HYN49_02135; L-asparaginase / beta-aspartyl-peptidase: HYN49_08850.
* 3-Cyano-L-alanine => gamma-Glutamyl-beta-cyanoalanine. 3-Cyano-L-alanine + L-Glutamate <=> gamma-Glutamyl-beta-cyanoalanine + H2O (R03970, EC 2.3.2.2). Catalysed by gamma-glutamyltranspeptidase / glutathione hydrolase: ggt (HYN49_10160).
* 3-Aminopropiononitrile => gamma-Glutamyl-beta-aminopropiononitrile. 3-Aminopropiononitrile + L-Glutamate <=> gamma-Glutamyl-beta-aminopropiononitrile + H2O (R03971, EC 2.3.2.2). Catalysed by gamma-glutamyltranspeptidase / glutathione hydrolase: ggt.
* Dhurrin => (S)-4-Hydroxymandelonitrile. Dhurrin + H2O <=> (S)-4-Hydroxymandelonitrile + beta-D-Glucose (R10035, EC 3.2.1.21). Catalysed by beta-glucosidase: HYN49_04345, HYN49_12905, HYN49_12980; beta-glucosidase: HYN49_10310.
* Glycine <=> L-Serine. 5,10-Methylenetetrahydrofolate + Glycine + H2O <=> Tetrahydrofolate + L-Serine (R00945, EC 2.1.2.1). Catalysed by glycine hydroxymethyltransferase: glyA (HYN49_08790).
* Prunasin => Mandelonitrile. Prunasin + H2O <=> Mandelonitrile + D-Glucose (R02558, EC 3.2.1.21). Catalysed by beta-glucosidase: HYN49_04345, HYN49_12905, HYN49_12980; beta-glucosidase: HYN49_10310.
* Amygdalin => Prunasin. Prunasin + D-Glucose <=> Amygdalin + H2O (R02985, EC 3.2.1.21). Catalysed by beta-glucosidase: HYN49_04345, HYN49_12905, HYN49_12980; beta-glucosidase: HYN49_10310.
* Lotaustralin => (2R)-2-Hydroxy-2-methylbutanenitrile. Lotaustralin + H2O <=> (2R)-2-Hydroxy-2-methylbutanenitrile + beta-D-Glucose (R10039, EC 3.2.1.21). Catalysed by beta-glucosidase: HYN49_04345, HYN49_12905, HYN49_12980; beta-glucosidase: HYN49_10310.
* Linamarin => Acetone cyanohydrin. Linamarin + H2O <=> Acetone cyanohydrin + beta-D-Glucose (R10040, EC 3.2.1.21). Catalysed by beta-glucosidase: HYN49_04345, HYN49_12905, HYN49_12980; beta-glucosidase: HYN49_10310.
